25 > 1 > 2 > 4 > 2
Solanum tuberosum, MapMan bin assignment (Mercator4 v7, UniTato)

Identifier: 25.1.2.4.2
Parent bin: 25 > 1 > 2 > 4

Genes assigned to this bin (2):
- Soltu.DM.08G004830
- Soltu.DM.08G029670
